Organism: Oropetium thomaeum
Source: MapMan bin assignment (PLAZA 5.0)

Genes assigned to this bin (2):
- Ot_Chr10_g25000
- Ot_Chr3_gn34426

MapMan bin: Cytoskeleton organisation > microfilament network > actin polymerisation > profilin actin nucleation protein
Identifier: 20.2.2.3
Parent bin: Cytoskeleton organisation > microfilament network > actin polymerisation
